One subsystem of Photobacterium_phosphoreum_MAG_02__testmultiplegenomes_RAST_fbamodel_SEED_model (TheMEMOLab/SalmonMicrobialGenomeAtlas_SMGA), a genome-scale metabolic model of Photobacterium phosphoreum: 12 reactions and 9 genes.
The model file names no subsystems; reactions are grouped by the subsystem or pathway that their identifiers have in BiGG, VMH, KEGG or MetaCyc, so a group may be only a fragment of its pathway.

1. rxn03012, EC 3.5.99.-
   L-2-Amino-6-oxopimelate → H2O + H+ + tetrahydrodipicolinate  (cytosol_0)
   Genes: unknown gene

2. Succinyl CoA 2 3 4 5 tetrahydropyridine 2 6 dicarboxylate N succinyltransferase, EC 2.3.1.117
   H2O + Succinyl-CoA + tetrahydrodipicolinate → CoA + N-Succinyl-L-2-amino-6-oxopimelate  (cytosol_0)
   Genes: Photobacterium_phosphoreum_MAG_02__testmultiplegenomes.RAST.CDS.1465

3. N Succinyl L 2 6 diaminoheptanedioate 2 oxoglutarate amino transferase, EC 2.6.1.17
   L-Glutamate + N-Succinyl-L-2-amino-6-oxopimelate → N-Succinyl-L-2,6-diaminopimelate + 2-Oxoglutarate  (cytosol_0)
   Genes: unknown gene

4. N-Succinyl-LL-2,6-diaminoheptanedioate amidohydrolase, EC 3.5.1.18
   H2O + N-Succinyl-L-2,6-diaminopimelate ⇌ Succinate + LL-2,6-Diaminopimelate  (cytosol_0)
   Genes: Photobacterium_phosphoreum_MAG_02__testmultiplegenomes.RAST.CDS.2973 or Photobacterium_phosphoreum_MAG_02__testmultiplegenomes.RAST.CDS.452

5. LL-2,6-Diaminoheptanedioate 2-epimerase, EC 5.1.1.7
   LL-2,6-Diaminopimelate ⇌ meso-2,6-Diaminopimelate  (cytosol_0)
   Genes: Photobacterium_phosphoreum_MAG_02__testmultiplegenomes.RAST.CDS.2873

6. UDP N acetylmuramoyl L alanyl D glutamate L meso 2 6 diaminoheptanedioate gamma ligase ADP forming, EC 6.3.2.13
   ATP + meso-2,6-Diaminopimelate + UDP-N-acetylmuramoyl-L-alanyl-D-glutamate → ADP + Phosphate + H+ + UDP-N-acetylmuramoyl-L-alanyl-D-gamma-glutamyl-meso-2-6-diaminopimelate  (cytosol_0)
   Genes: Photobacterium_phosphoreum_MAG_02__testmultiplegenomes.RAST.CDS.3856

7. UDP N acetylmuramoyl L alanyl D glutamyl meso 2 6 diaminoheptanedioate D alanyl D alanine ligaseADP forming, EC 6.3.2.10, 6.3.2.15
   ATP + Ala-Ala + UDP-N-acetylmuramoyl-L-alanyl-D-gamma-glutamyl-meso-2-6-diaminopimelate → ADP + Phosphate + H+ + UDP-N-acetylmuramoyl-L-alanyl-D-glutamyl-6-carboxy-L-lysyl-D-alanyl- D-alanine  (cytosol_0)
   Genes: Photobacterium_phosphoreum_MAG_02__testmultiplegenomes.RAST.CDS.3857

8. meso 2 6 diaminoheptanedioate carboxy lyase L lysine forming, EC 4.1.1.20
   H+ + meso-2,6-Diaminopimelate → CO2 + L-Lysine  (cytosol_0)
   Genes: Photobacterium_phosphoreum_MAG_02__testmultiplegenomes.RAST.CDS.2874

9. 2,3,4,5-Tetrahydrodipicolinate:NADP+ oxidoreductase, EC 1.3.1.26
   NADP + tetrahydrodipicolinate ⇌ NADPH + H+ + Dihydrodipicolinate  (cytosol_0)
   Genes: Photobacterium_phosphoreum_MAG_02__testmultiplegenomes.RAST.CDS.4446

10. 2,3,4,5-tetrahydrodipicolinate:NADP+ 4-oxidoreductase
   H2O + NADP + tetrahydrodipicolinate ⇌ NADPH + H+ + (2S,4S)-4-Hydroxy-2,3,4,5-tetrahydrodipicolinate  (cytosol_0)
   Genes: Photobacterium_phosphoreum_MAG_02__testmultiplegenomes.RAST.CDS.4446

11. L-aspartate-4-semialdehyde hydro-lyase [adding pyruvate and cyclizing; (2S,4S)-4-hydroxy-2,3,4,5-tetrahydrodipicolinate-forming], EC 4.3.3.7
   Pyruvate + L-Aspartate4-semialdehyde ⇌ H2O + H+ + (2S,4S)-4-Hydroxy-2,3,4,5-tetrahydrodipicolinate  (cytosol_0)
   Genes: Photobacterium_phosphoreum_MAG_02__testmultiplegenomes.RAST.CDS.1855

12. 2,3,4,5-tetrahydrodipicolinate:NAD+ 4-oxidoreductase, EC 1.17.1.8
   H2O + NAD + tetrahydrodipicolinate ⇌ NADH + H+ + (2S,4S)-4-Hydroxy-2,3,4,5-tetrahydrodipicolinate  (cytosol_0)
   Genes: Photobacterium_phosphoreum_MAG_02__testmultiplegenomes.RAST.CDS.4446

Genes: Photobacterium_phosphoreum_MAG_02__testmultiplegenomes.RAST.CDS.2873, Photobacterium_phosphoreum_MAG_02__testmultiplegenomes.RAST.CDS.3856, Photobacterium_phosphoreum_MAG_02__testmultiplegenomes.RAST.CDS.2874, Photobacterium_phosphoreum_MAG_02__testmultiplegenomes.RAST.CDS.3857, Photobacterium_phosphoreum_MAG_02__testmultiplegenomes.RAST.CDS.1465, Photobacterium_phosphoreum_MAG_02__testmultiplegenomes.RAST.CDS.4446, Photobacterium_phosphoreum_MAG_02__testmultiplegenomes.RAST.CDS.2973, Photobacterium_phosphoreum_MAG_02__testmultiplegenomes.RAST.CDS.452, Photobacterium_phosphoreum_MAG_02__testmultiplegenomes.RAST.CDS.1855

Subsystem: Lysine biosynthesis